Fatty acid activation in Streptomyces violens NRRL ISP 5597
Subsystem of EMBL GEMs Streptomyces violens NRRL ISP 5597, a genome-scale metabolic model of Streptomyces violens NRRL ISP 5597. It holds 6 reactions and 7 genes.
The model file names no subsystems; reactions are grouped by the subsystem or pathway that their identifiers have in BiGG, VMH, KEGG or MetaCyc, so a group may be only a fragment of its pathway.

- ATP + Coenzyme A + Hexadecanoate (n-C16:0) → AMP + Palmitoyl-CoA (n-C16:0CoA) + Diphosphate in the cytosol. Fatty acid  CoA ligase  hexadecanoate (EC 6.2.1.3), encoded by WP_030249536.1 or WP_030252560.1 or WP_030253752.1 or WP_030254984.1 or WP_030256670.1 or WP_030262547.1 or WP_051830722.1.
- ATP + Coenzyme A + Hexadecenoate (n-C16:1) → AMP + Hexadecenoyl-CoA (n-C16:1CoA) + Diphosphate in the cytosol. Fatty acid  CoA ligase  hexadecenoate, encoded by WP_030252560.1 or WP_030253752.1 or WP_051830722.1.
- ATP + Coenzyme A + Octadecanoate (n-C18:0) → AMP + Diphosphate + Stearoyl-CoA (n-C18:0CoA) in the cytosol. Fatty acid  CoA ligase  octadecanoate (EC 6.2.1.3), encoded by WP_030253752.1.
- ATP + Coenzyme A + Octadecenoate (n-C18:1) → AMP + Octadecenoyl-CoA (n-C18:1CoA) + Diphosphate in the cytosol. Fatty acid  CoA ligase  octadecenoate, encoded by WP_030252560.1 or WP_030253752.1 or WP_051830722.1.
- ATP + Coenzyme A + Arachidic acid → AMP + Diphosphate + Arachidyl coenzyme A in the cytosol. Fatty-acid--CoA ligase, encoded by WP_030253752.1.
- ATP + Coenzyme A + Octanoate (n-C8:0) → AMP + Octanoyl-CoA (n-C8:0CoA) + Diphosphate in the cytosol. Fatty-acid--CoA ligase (octanoate) (EC 6.2.1.3), encoded by WP_030253752.1.

Genes: WP_030249536.1, WP_030252560.1, WP_030253752.1, WP_030254984.1, WP_030256670.1, WP_030262547.1, WP_051830722.1